Glutamate metabolism in Nocardioides szechwanensis CGMCC 1 11147
Subsystem of EMBL GEMs Nocardioides szechwanensis CGMCC 1 11147, a genome-scale metabolic model of Nocardioides szechwanensis CGMCC 1 11147. It holds 3 reactions and 4 genes.
The model file names no subsystems; reactions are grouped by the subsystem or pathway that their identifiers have in BiGG, VMH, KEGG or MetaCyc, so a group may be only a fragment of its pathway.

1. Glutaminase (GLUN), EC 6.3.5.5
   L-Glutamine + H2O -> L-Glutamate + Ammonium  (cytosol)
   Genes: WP_091025411.1

2. Glutamate dehydrogenase  NAD (GLUDxi), EC 1.4.1.4
   L-Glutamate + H2O + NAD+ -> 2-Oxoglutarate + H+ + NADH + Ammonium  (cytosol)
   Genes: WP_091024344.1

3. Glutamate synthase (NADPH) (GLUSy), EC 1.4.1.13
   2-Oxoglutarate + L-Glutamine + H+ + NADPH -> 2 L-Glutamate + NADP+  (cytosol)
   Genes: WP_091022085.1 and WP_091022087.1